A KEGG organism pathway
Organism: Shewanella sedimentimangrovi (Prokaryotes > Bacteria > other Gammaproteobacteria > Shewanella)
The steps and any description are KEGG's general ones. This genome's genes are matched to them by orthology.
Only part of this genome's gene assignments is listed here.

Reactions:
* 5-Carboxy-2-pentenoyl-CoA => (3S)-3-Hydroxyadipyl-CoA. 5-Carboxy-2-pentenoyl-CoA + H2O <=> (3S)-3-Hydroxyadipyl-CoA (R06942, EC 4.2.1.17). Catalysed by 3-hydroxyacyl-CoA dehydrogenase / enoyl-CoA hydratase / 3-hydroxybutyryl-CoA epimerase: fadJ (JYB85_11390); 3-hydroxyacyl-CoA dehydrogenase / enoyl-CoA hydratase / 3-hydroxybutyryl-CoA epimerase / enoyl-CoA isomerase: fadB (JYB85_00095).
* (3S)-3-Hydroxyadipyl-CoA => 3-Oxoadipyl-CoA. (3S)-3-Hydroxyadipyl-CoA + NAD+ <=> 3-Oxoadipyl-CoA + NADH + H+ (R06941, EC 1.1.1.35). Catalysed by 3-hydroxyacyl-CoA dehydrogenase / enoyl-CoA hydratase / 3-hydroxybutyryl-CoA epimerase: fadJ; 3-hydroxyacyl-CoA dehydrogenase / enoyl-CoA hydratase / 3-hydroxybutyryl-CoA epimerase / enoyl-CoA isomerase: fadB.

The pathway described above: Caprolactam degradation - Shewanella sedimentimangrovi
KEGG pathway ssem00930
Class: Metabolism > Xenobiotics biodegradation and metabolism
